# Valine, leucine and isoleucine biosynthesis - Methylomonas denitrificans
KEGG pathway mdn00290
Organism: Methylomonas denitrificans (Prokaryotes > Bacteria > other Gammaproteobacteria > Methylomonas)
The steps and any description are KEGG's general ones. This genome's genes are matched to them by orthology.
Class: Metabolism > Amino acid metabolism

[Valine/isoleucine biosynthesis, pyruvate => valine / 2-oxobutanoate => isoleucine (module M00019, complete in this genome)]
(1) Pyruvate => (S)-2-Acetolactate. (S)-2-Acetolactate + CO2 <=> 2 Pyruvate (R00226, EC 2.2.1.6). Catalysed by acetolactate synthase I/II/III large subunit: JT25_001085, JT25_016085; acetolactate synthase I/III small subunit: JT25_016080.
(2) (S)-2-Acetolactate <=> 3-Hydroxy-3-methyl-2-oxobutanoic acid (R05071, EC 1.1.1.86). Catalysed by ketol-acid reductoisomerase: JT25_016075.
(3) 3-Hydroxy-3-methyl-2-oxobutanoic acid <=> (R)-2,3-Dihydroxy-3-methylbutanoate. (R)-2,3-Dihydroxy-3-methylbutanoate + NADP+ <=> 3-Hydroxy-3-methyl-2-oxobutanoic acid + NADPH + H+ (R04440, EC 1.1.1.86). Catalysed by ketol-acid reductoisomerase: JT25_016075.
  Alternative to steps 2-3: (S)-2-Acetolactate => (R)-2,3-Dihydroxy-3-methylbutanoate. (R)-2,3-Dihydroxy-3-methylbutanoate + NADP+ <=> (S)-2-Acetolactate + NADPH + H+ (R04439, EC 1.1.1.86). Catalysed by ketol-acid reductoisomerase: JT25_016075.
(4) (R)-2,3-Dihydroxy-3-methylbutanoate => 3-Methyl-2-oxobutanoic acid. (R)-2,3-Dihydroxy-3-methylbutanoate <=> 3-Methyl-2-oxobutanoic acid + H2O (R04441, EC 4.2.1.9). Catalysed by dihydroxy-acid dehydratase: JT25_017290.
(5) 3-Methyl-2-oxobutanoic acid => L-Valine. L-Valine + 2-Oxoglutarate <=> 3-Methyl-2-oxobutanoic acid + L-Glutamate (R01214, EC 2.6.1.42). Catalysed by branched-chain amino acid aminotransferase: JT25_006185.
(6) New starting compound: 2-Oxobutanoate => (S)-2-Aceto-2-hydroxybutanoate. Pyruvate + 2-Oxobutanoate <=> (S)-2-Aceto-2-hydroxybutanoate + CO2 (R08648, EC 2.2.1.6). Catalysed by acetolactate synthase I/II/III large subunit: JT25_001085, JT25_016085; acetolactate synthase I/III small subunit: JT25_016080.
(7) (S)-2-Aceto-2-hydroxybutanoate <=> (R)-3-Hydroxy-3-methyl-2-oxopentanoate (R05069, EC 1.1.1.86). Catalysed by ketol-acid reductoisomerase: JT25_016075.
(8) (R)-3-Hydroxy-3-methyl-2-oxopentanoate <=> (R)-2,3-Dihydroxy-3-methylpentanoate. (R)-2,3-Dihydroxy-3-methylpentanoate + NADP+ <=> (R)-3-Hydroxy-3-methyl-2-oxopentanoate + NADPH + H+ (R05068, EC 1.1.1.86). Catalysed by ketol-acid reductoisomerase: JT25_016075.
(9) (R)-2,3-Dihydroxy-3-methylpentanoate => (S)-3-Methyl-2-oxopentanoic acid. (R)-2,3-Dihydroxy-3-methylpentanoate <=> (S)-3-Methyl-2-oxopentanoic acid + H2O (R05070, EC 4.2.1.9). Catalysed by dihydroxy-acid dehydratase: JT25_017290.
(10) (S)-3-Methyl-2-oxopentanoic acid => L-Isoleucine. L-Isoleucine + 2-Oxoglutarate <=> (S)-3-Methyl-2-oxopentanoic acid + L-Glutamate (R02199, EC 2.6.1.42). Catalysed by branched-chain amino acid aminotransferase: JT25_006185.

[Isoleucine biosynthesis, pyruvate => 2-oxobutanoate (module M00535, complete in this genome)]
(1) Pyruvate => (R)-2-Methylmalate. Acetyl-CoA + Pyruvate + H2O <=> (R)-2-Methylmalate + CoA (R07399, EC 2.3.3.21). Catalysed by (R)-citramalate synthase: JT25_018920.
(2) (R)-2-Methylmalate => 2-Methylmaleate. (R)-2-Methylmalate <=> 2-Methylmaleate + H2O (R03896, EC 4.2.1.35). Catalysed by 3-isopropylmalate/(R)-2-methylmalate dehydratase large subunit: JT25_014055; 3-isopropylmalate/(R)-2-methylmalate dehydratase small subunit: JT25_014050.
(3) 2-Methylmaleate => D-erythro-3-Methylmalate. 2-Methylmaleate + H2O <=> D-erythro-3-Methylmalate (R03898, EC 4.2.1.35). Catalysed by 3-isopropylmalate/(R)-2-methylmalate dehydratase large subunit: JT25_014055; 3-isopropylmalate/(R)-2-methylmalate dehydratase small subunit: JT25_014050.
(4) D-erythro-3-Methylmalate => 2-Oxobutanoate. 2-Oxobutanoate + CO2 + NADH + H+ <=> D-erythro-3-Methylmalate + NAD+ (R00994, EC 1.1.1.85). Catalysed by 3-isopropylmalate dehydrogenase: JT25_014045, JT25_018960.

[Leucine biosynthesis, 2-oxoisovalerate => 2-oxoisocaproate (module M00432, complete in this genome)]
(1) 3-Methyl-2-oxobutanoic acid + Acetyl-CoA => alpha-Isopropylmalate. alpha-Isopropylmalate + CoA <=> Acetyl-CoA + 3-Methyl-2-oxobutanoic acid + H2O (R01213, EC 2.3.3.13). Catalysed by 2-isopropylmalate synthase: JT25_016055, JT25_020075.
(2) alpha-Isopropylmalate <=> (2R,3S)-3-Isopropylmalate. alpha-Isopropylmalate <=> 2-Isopropylmaleate + H2O (R03968, EC 4.2.1.33). Catalysed by 3-isopropylmalate/(R)-2-methylmalate dehydratase large subunit: JT25_014055; 3-isopropylmalate/(R)-2-methylmalate dehydratase small subunit: JT25_014050. Then: (2R,3S)-3-Isopropylmalate <=> 2-Isopropylmaleate + H2O (R04001, EC 4.2.1.33). Catalysed by 3-isopropylmalate/(R)-2-methylmalate dehydratase large subunit: JT25_014055; 3-isopropylmalate/(R)-2-methylmalate dehydratase small subunit: JT25_014050.
(3) (2R,3S)-3-Isopropylmalate => 4-Methyl-2-oxopentanoate. (2R,3S)-3-Isopropylmalate + NAD+ <=> (2S)-2-Isopropyl-3-oxosuccinate + NADH + H+ (R04426, EC 1.1.1.85). Catalysed by 3-isopropylmalate dehydrogenase: JT25_014045, JT25_018960. Then: 4-Methyl-2-oxopentanoate + CO2 <=> (2S)-2-Isopropyl-3-oxosuccinate (R01652). Non-enzymatic.

[Further reactions]
  L-Threonine => 2-Oxobutanoate. L-Threonine <=> 2-Oxobutanoate + Ammonia (R00996, EC 4.3.1.19). Catalysed by threonine dehydratase: JT25_018735.
  L-Leucine <=> 4-Methyl-2-oxopentanoate. L-Leucine + 2-Oxoglutarate <=> 4-Methyl-2-oxopentanoate + L-Glutamate (R01090, EC 2.6.1.42). Catalysed by branched-chain amino acid aminotransferase: JT25_006185.

[Modules complete in this genome]
  Valine/isoleucine biosynthesis, pyruvate => valine / 2-oxobutanoate => isoleucine (M00019)
  Isoleucine biosynthesis, pyruvate => 2-oxobutanoate (M00535)
  Isoleucine biosynthesis, threonine => 2-oxobutanoate => isoleucine (M00570)
  Leucine biosynthesis, 2-oxoisovalerate => 2-oxoisocaproate (M00432)
